Organism: Phyllostachys edulis
Source: MapMan bin assignment (PLAZA 5.0)

ERF1-eRF3 aberrant detection complex (9):
PH02Gene13055, PH02Gene15637, PH02Gene23167, PH02Gene25041, PH02Gene26281, PH02Gene29895, PH02Gene37908, PH02Gene44578, PH02Gene51236

SMG1C kinase complex (6):
PH02Gene10896 PH02Gene12528 PH02Gene16294 PH02Gene23229 PH02Gene27266 PH02Gene29039

Effector (2):
PH02Gene13116, PH02Gene44274

Co-effector (3):
PH02Gene21609, PH02Gene22617, PH02Gene45229

Co-effector (2):
PH02Gene05196, PH02Gene36790

Effector (4):
PH02Gene07834, PH02Gene28232, PH02Gene36115, PH02Gene48090

MapMan bin: Protein biosynthesis > mRNA quality control > NMD Nonsense-Mediated Decay
Identifier: 17.3.2
Parent bin: Protein biosynthesis > mRNA quality control
Child terms with annotated genes: Protein biosynthesis > mRNA quality control > NMD Nonsense-Mediated Decay > eRF1-eRF3 aberrant mRNA detection complex (9); Protein biosynthesis > mRNA quality control > NMD Nonsense-Mediated Decay > SMG1C protein kinase complex (6); Protein biosynthesis > mRNA quality control > NMD Nonsense-Mediated Decay > effector protein (UPF1) (2); Protein biosynthesis > mRNA quality control > NMD Nonsense-Mediated Decay > co-effector protein (UPF2) (3); Protein biosynthesis > mRNA quality control > NMD Nonsense-Mediated Decay > co-effector protein (UPF3) (2); Protein biosynthesis > mRNA quality control > NMD Nonsense-Mediated Decay > effector protein (SMG7) (4)
